Pathway: Riboflavin metabolism - Ampullimonas aquatilis
KEGG pathway aaqa00740
Organism: Ampullimonas aquatilis (Prokaryotes > Bacteria > Betaproteobacteria > Ampullimonas)
Genes are placed on KEGG's reference pathway by orthology. The organism may not use every step.
Only part of this genome's gene assignments is listed here.
Class: Metabolism > Metabolism of cofactors and vitamins

[Reactions]
GTP => 2,5-Diamino-6-(5-phospho-D-ribosylamino)pyrimidin-4(3H)-one. GTP + 4 H2O <=> Formate + 2,5-Diamino-6-(5-phospho-D-ribosylamino)pyrimidin-4(3H)-one + 2 Orthophosphate (R00425, EC 3.5.4.25). Catalysed by 3,4-dihydroxy 2-butanone 4-phosphate synthase / GTP cyclohydrolase II: ribBA (ACMYR3_12795).
D-Ribulose 5-phosphate => L-3,4-Dihydroxybutan-2-one 4-phosphate. D-Ribulose 5-phosphate <=> L-3,4-Dihydroxybutan-2-one 4-phosphate + Formate (R07281, EC 4.1.99.12). Catalysed by 3,4-dihydroxy 2-butanone 4-phosphate synthase / GTP cyclohydrolase II: ribBA.
